# Glg1
Organism: Drosophila melanogaster

Ligands in cell-cell communication lists:
BthD (Selenoprotein BthD): listed by FlyPhoneDB2; other; low rank; prediction